Organism: Triticum aestivum
Source: MapMan bin assignment (PLAZA 5.0)

A-class (49):
LOC123042467, LOC123051955, LOC123061716, LOC123062057, LOC123062595, LOC123068346, LOC123070783, LOC123071414, LOC123078765, LOC123079171, LOC123079752, LOC123087676, LOC123103302, LOC123103427, LOC123103508, LOC123104497, LOC123105710, LOC123111615, LOC123111724, LOC123112784, LOC123114039, LOC123114263, LOC123117625, LOC123117867, LOC123120992,
LOC123121279, LOC123122261, LOC123123532, LOC123123750, LOC123145996, LOC123147963, LOC123151615, LOC123155890, LOC123156833, LOC123158940, LOC123159129, LOC123164695, LOC123165079, LOC123166238, LOC123167839, LOC123179835, LOC123180848, LOC123180901, LOC123183114, LOC123185380, LOC123187835, LOC543164, TraesCS2B03G0434500, TraesCS3B03G0704600

B-class (12):
- LOC123112328 (ras-related protein RABB1c)
- LOC123075707 (ras-related protein Rab-2-A)
- LOC123053592 (ras-related protein Rab-2-B)
- LOC123124975 (ras-related protein RABB1c)
- LOC123066686 (ras-related protein Rab-2-A)
- LOC123045719 (ras-related protein Rab-2-A-like)
- LOC123137208 (ras-related protein Rab-2-B)
- LOC123127566 (ras-related protein Rab-2-B)
- LOC123107209 (ras-related protein RABB1c-like)
- LOC606344 (ras-related protein Rab-2-B)
- LOC123059399 (ras-related protein Rab-2-A)
- LOC123144641 (ras-related protein Rab-2-A-like)

C-class (9):
- LOC123043006 (ras-related protein RABC1)
- LOC123044679 (ras-related protein RABC2a)
- LOC123055447 (ras-related protein RABC1)
- LOC123057112 (ras-related protein RABC1-like)
- LOC123088136 (ras-related protein RABC2a)
- LOC123093493 (ras-related protein RABC2a)
- LOC123098769 (ras-related protein RABC2a)
- LOC123119363 (ras-related protein RABC2a)
- LOC123180954 (ras-related protein RABC2a)

D-class (16):
- LOC123045554 (GTP-binding protein YPTM1)
- LOC123053399 (GTP-binding protein YPTM1)
- LOC123060035 (GTP-binding protein YPTM2)
- LOC123060036 (GTP-binding protein YPTM2)
- LOC123060038 (GTP-binding protein YPTM2-like)
- LOC123068518 (GTP-binding protein YPTM2)
- LOC123069903 (ras-related protein RIC1)
- LOC123077015 (GTP-binding protein YPTM2)
- LOC123077016 (GTP-binding protein YPTM2)
- LOC123078382 (ras-related protein RIC1)
- LOC123103311 (ras-related protein RABD1)
- LOC123179836 (ras-related protein RABD1)
- LOC123185346 (ras-related protein RABD1)
- LOC123189309 (GTP-binding protein YPTM1)
- TraesCS3A03G0119100
- TraesCS3A03G0523600

E-class (8):
- LOC123062527 (ras-related protein RABE1c)
- LOC123071350 (ras-related protein RABE1c)
- LOC123079682 (ras-related protein RABE1c)
- LOC123105657 (ras-related protein RABE1c)
- LOC123113975 (ras-related protein RABE1c)
- LOC123125984 (ras-related protein RABE1c)
- LOC123136153 (ras-related protein RABE1c)
- LOC123182276 (ras-related protein RABE1c)

F-class (14):
- LOC123119143 (ras-related protein Rab5A)
- LOC123110132 (ras-related protein Rab5A)
- LOC123084906 (ras-related protein RABF1)
- LOC123180933 (ras-related protein RABF1)
- LOC123154154 (ras-related protein RHN1-like)
- LOC123090613 (ras-related protein Rab5A)
- LOC123044203 (ras-related protein RABF1-like)
- LOC123161131 (ras-related protein Rab5-like)
- LOC123095649 (ras-related protein Rab5A)
- LOC123119169 (ras-related protein RABF1)
- LOC123098437 (ras-related protein RABF1)
- LOC123093168 (ras-related protein RABF1)
- LOC123087325 (ras-related protein Rab5A)
- LOC123167918 (ras-related protein RHN1)

G-class (15):
LOC123097097, LOC123140168, LOC123070788, LOC123063266, LOC123070360, LOC123060776, LOC123077858, LOC123079175, LOC101290584, LOC123069343, LOC123174228, LOC123180139, LOC123062063, LOC123078809, LOC123182643

H-class (6):
- LOC123044901 (ras-related protein RABH1b)
- LOC123052614 (ras-related protein RABH1b)
- LOC123088112 (ras-related protein RABH1b)
- LOC123093464 (ras-related protein RABH1b)
- LOC123098743 (ras-related protein RABH1b)
- LOC123188582 (ras-related protein RABH1b)

MapMan bin: Vesicle trafficking > post-Golgi trafficking > vesicle tethering > RAB-GTPase activities
Identifier: 22.3.4.1
Parent bin: Vesicle trafficking > post-Golgi trafficking > vesicle tethering
Child terms with annotated genes: Vesicle trafficking > post-Golgi trafficking > vesicle tethering > RAB-GTPase activities > A-class RAB GTPase (49); Vesicle trafficking > post-Golgi trafficking > vesicle tethering > RAB-GTPase activities > B-class RAB GTPase (12); Vesicle trafficking > post-Golgi trafficking > vesicle tethering > RAB-GTPase activities > C-class RAB GTPase (9); Vesicle trafficking > post-Golgi trafficking > vesicle tethering > RAB-GTPase activities > D-class RAB GTPase (16); Vesicle trafficking > post-Golgi trafficking > vesicle tethering > RAB-GTPase activities > E-class RAB GTPase (8); Vesicle trafficking > post-Golgi trafficking > vesicle tethering > RAB-GTPase activities > F-class RAB GTPase (14); Vesicle trafficking > post-Golgi trafficking > vesicle tethering > RAB-GTPase activities > G-class RAB GTPase (15); Vesicle trafficking > post-Golgi trafficking > vesicle tethering > RAB-GTPase activities > H-class RAB GTPase (6)
